Organism: Carica papaya
Source: MapMan bin assignment (PLAZA 5.0)

Subgroup 1 (1):
Cpa.g.sc38.82

Subgroup 2 (1):
Cpa.g.sc97.3

Subgroup 3 (3):
Cpa.g.sc85.117, Cpa.g.sc56.106, Cpa.g.sc720.3

Subgroup 4 (1):
Cpa.g.sc9.185

Subgroup 5 (7):
Cpa.g.sc5.260 Cpa.g.sc53.104 Cpa.g.sc55.118 Cpa.g.sc609.1 Cpa.g.sc65.16 Cpa.g.sc70.35 Cpa.g.sc8.296

MapMan bin: Protein homeostasis > ubiquitin-proteasome system > ubiquitin-fold protein deconjugation > ubiquitin deconjugation > OTU deubiquitinase activities
Identifier: 19.2.3.1.2
Parent bin: Protein homeostasis > ubiquitin-proteasome system > ubiquitin-fold protein deconjugation > ubiquitin deconjugation
Child terms with annotated genes: Protein homeostasis > ubiquitin-proteasome system > ubiquitin-fold protein deconjugation > ubiquitin deconjugation > OTU deubiquitinase activities > deubiquitinase (OTU1) (1); Protein homeostasis > ubiquitin-proteasome system > ubiquitin-fold protein deconjugation > ubiquitin deconjugation > OTU deubiquitinase activities > deubiquitinase (OTU2) (1); Protein homeostasis > ubiquitin-proteasome system > ubiquitin-fold protein deconjugation > ubiquitin deconjugation > OTU deubiquitinase activities > deubiquitinase (OTU3-4) (3); Protein homeostasis > ubiquitin-proteasome system > ubiquitin-fold protein deconjugation > ubiquitin deconjugation > OTU deubiquitinase activities > deubiquitinase (OTU5) (1); Protein homeostasis > ubiquitin-proteasome system > ubiquitin-fold protein deconjugation > ubiquitin deconjugation > OTU deubiquitinase activities > deubiquitinase (OTU6-12) (7)
